A KEGG organism pathway
Organism: Linepithema humile (Argentine ant) (Eukaryotes > Animals > Insects > Hymenoptera)
Projected from a reference pathway through KEGG orthologs, so not all of it need apply to this organism.

Reaction sequence 1
1) Acyl-CoA + Acetyl-CoA => 3-Oxoacyl-CoA. Acyl-CoA + Acetyl-CoA <=> CoA + 3-Oxoacyl-CoA (R00391, EC 2.3.1.16). Catalysed by acetyl-CoA acyltransferase 2: yip2 (105669845), 136996908; acetyl-CoA acyltransferase: Mtpbeta (105677772).
2) 3-Oxoacyl-CoA <=> (3S)-3-Hydroxyacyl-CoA. (3S)-3-Hydroxyacyl-CoA + NAD+ <=> 3-Oxoacyl-CoA + NADH + H+ (R01778, EC 1.1.1.211). Catalysed by enoyl-CoA hydratase / long-chain 3-hydroxyacyl-CoA dehydrogenase: Mtpalpha (105673815).
3) (3S)-3-Hydroxyacyl-CoA <=> trans-2,3-Dehydroacyl-CoA. (3S)-3-Hydroxyacyl-CoA <=> trans-2,3-Dehydroacyl-CoA + H2O (R02685, EC 4.2.1.17). Catalysed by enoyl-CoA hydratase: Echs1 (105679764); enoyl-CoA hydratase / long-chain 3-hydroxyacyl-CoA dehydrogenase: Mtpalpha.
4) trans-2,3-Dehydroacyl-CoA => Acyl-CoA. Acyl-CoA + NADP+ <=> trans-2,3-Dehydroacyl-CoA + NADPH + H+ (R07162, EC 1.3.1.38). Catalysed by mitochondrial enoyl-[acyl-carrier protein] reductase / trans-2-enoyl-CoA reductase: 105669886.
5) From the substrate of step 1: Butanoyl-CoA + Acetyl-CoA => 3-Oxohexanoyl-CoA. Acetyl-CoA + Butanoyl-CoA <=> CoA + 3-Oxohexanoyl-CoA (R01177, EC 2.3.1.16). Catalysed by acetyl-CoA acyltransferase 2: yip2, 136996908; acetyl-CoA acyltransferase: Mtpbeta.
6) 3-Oxohexanoyl-CoA <=> (S)-Hydroxyhexanoyl-CoA. (S)-Hydroxyhexanoyl-CoA + NAD+ <=> 3-Oxohexanoyl-CoA + NADH + H+ (R04748, EC 1.1.1.211). Catalysed by enoyl-CoA hydratase / long-chain 3-hydroxyacyl-CoA dehydrogenase: Mtpalpha.
7) (S)-Hydroxyhexanoyl-CoA <=> trans-Hex-2-enoyl-CoA. (S)-Hydroxyhexanoyl-CoA <=> trans-Hex-2-enoyl-CoA + H2O (R04749, EC 4.2.1.17). Catalysed by enoyl-CoA hydratase: Echs1; enoyl-CoA hydratase / long-chain 3-hydroxyacyl-CoA dehydrogenase: Mtpalpha.
8) trans-Hex-2-enoyl-CoA => Hexanoyl-CoA. trans-Hex-2-enoyl-CoA + NADPH + H+ <=> Hexanoyl-CoA + NADP+ (R06985, EC 1.3.1.38). Catalysed by mitochondrial enoyl-[acyl-carrier protein] reductase / trans-2-enoyl-CoA reductase: 105669886.
9) Hexanoyl-CoA + Acetyl-CoA => 3-Oxooctanoyl-CoA. Hexanoyl-CoA + Acetyl-CoA <=> CoA + 3-Oxooctanoyl-CoA (R04747, EC 2.3.1.16). Catalysed by acetyl-CoA acyltransferase 2: yip2, 136996908; acetyl-CoA acyltransferase: Mtpbeta.
10) 3-Oxooctanoyl-CoA <=> (S)-3-Hydroxyoctanoyl-CoA. (S)-3-Hydroxyoctanoyl-CoA + NAD+ <=> 3-Oxooctanoyl-CoA + NADH + H+ (R04745, EC 1.1.1.211). Catalysed by enoyl-CoA hydratase / long-chain 3-hydroxyacyl-CoA dehydrogenase: Mtpalpha.
11) (S)-3-Hydroxyoctanoyl-CoA <=> trans-Oct-2-enoyl-CoA. (S)-3-Hydroxyoctanoyl-CoA <=> trans-Oct-2-enoyl-CoA + H2O (R04746, EC 4.2.1.17). Catalysed by enoyl-CoA hydratase: Echs1; enoyl-CoA hydratase / long-chain 3-hydroxyacyl-CoA dehydrogenase: Mtpalpha.
12) trans-Oct-2-enoyl-CoA => Octanoyl-CoA. Octanoyl-CoA + NADP+ <=> trans-Oct-2-enoyl-CoA + NADPH + H+ (R03776, EC 1.3.1.38). Catalysed by mitochondrial enoyl-[acyl-carrier protein] reductase / trans-2-enoyl-CoA reductase: 105669886.
13) Octanoyl-CoA + Acetyl-CoA => 3-Oxodecanoyl-CoA. Octanoyl-CoA + Acetyl-CoA <=> CoA + 3-Oxodecanoyl-CoA (R03778, EC 2.3.1.16). Catalysed by acetyl-CoA acyltransferase 2: yip2, 136996908; acetyl-CoA acyltransferase: Mtpbeta.
14) 3-Oxodecanoyl-CoA <=> (S)-Hydroxydecanoyl-CoA. (S)-Hydroxydecanoyl-CoA + NAD+ <=> 3-Oxodecanoyl-CoA + NADH + H+ (R04743, EC 1.1.1.211). Catalysed by enoyl-CoA hydratase / long-chain 3-hydroxyacyl-CoA dehydrogenase: Mtpalpha.
15) (S)-Hydroxydecanoyl-CoA <=> trans-Dec-2-enoyl-CoA. (S)-Hydroxydecanoyl-CoA <=> trans-Dec-2-enoyl-CoA + H2O (R04744, EC 4.2.1.17). Catalysed by enoyl-CoA hydratase: Echs1; enoyl-CoA hydratase / long-chain 3-hydroxyacyl-CoA dehydrogenase: Mtpalpha.
16) trans-Dec-2-enoyl-CoA => Decanoyl-CoA. Decanoyl-CoA + NADP+ <=> trans-Dec-2-enoyl-CoA + NADPH + H+ (R04753, EC 1.3.1.38). Catalysed by mitochondrial enoyl-[acyl-carrier protein] reductase / trans-2-enoyl-CoA reductase: 105669886.
17) Decanoyl-CoA + Acetyl-CoA => 3-Oxododecanoyl-CoA. Decanoyl-CoA + Acetyl-CoA <=> CoA + 3-Oxododecanoyl-CoA (R04742, EC 2.3.1.16). Catalysed by acetyl-CoA acyltransferase 2: yip2, 136996908; acetyl-CoA acyltransferase: Mtpbeta.
18) 3-Oxododecanoyl-CoA <=> (S)-3-Hydroxydodecanoyl-CoA. (S)-3-Hydroxydodecanoyl-CoA + NAD+ <=> 3-Oxododecanoyl-CoA + NADH + H+ (R04741, EC 1.1.1.211). Catalysed by enoyl-CoA hydratase / long-chain 3-hydroxyacyl-CoA dehydrogenase: Mtpalpha.
19) (S)-3-Hydroxydodecanoyl-CoA <=> 2-trans-Dodecenoyl-CoA. (S)-3-Hydroxydodecanoyl-CoA <=> 2-trans-Dodecenoyl-CoA + H2O (R04170, EC 4.2.1.17). Catalysed by enoyl-CoA hydratase: Echs1; enoyl-CoA hydratase / long-chain 3-hydroxyacyl-CoA dehydrogenase: Mtpalpha.
20) 2-trans-Dodecenoyl-CoA => Lauroyl-CoA. Lauroyl-CoA + NADP+ <=> 2-trans-Dodecenoyl-CoA + NADPH + H+ (R03856, EC 1.3.1.38). Catalysed by mitochondrial enoyl-[acyl-carrier protein] reductase / trans-2-enoyl-CoA reductase: 105669886.
21) Lauroyl-CoA + Acetyl-CoA => 3-Oxotetradecanoyl-CoA. Lauroyl-CoA + Acetyl-CoA <=> CoA + 3-Oxotetradecanoyl-CoA (R03858, EC 2.3.1.16). Catalysed by acetyl-CoA acyltransferase 2: yip2, 136996908; acetyl-CoA acyltransferase: Mtpbeta.
22) 3-Oxotetradecanoyl-CoA <=> (S)-3-Hydroxytetradecanoyl-CoA. (S)-3-Hydroxytetradecanoyl-CoA + NAD+ <=> 3-Oxotetradecanoyl-CoA + NADH (R04739, EC 1.1.1.211). Catalysed by enoyl-CoA hydratase / long-chain 3-hydroxyacyl-CoA dehydrogenase: Mtpalpha.
23) (S)-3-Hydroxytetradecanoyl-CoA <=> trans-Tetradec-2-enoyl-CoA. (S)-3-Hydroxytetradecanoyl-CoA <=> trans-Tetradec-2-enoyl-CoA + H2O (R04740, EC 4.2.1.17). Catalysed by enoyl-CoA hydratase: Echs1; enoyl-CoA hydratase / long-chain 3-hydroxyacyl-CoA dehydrogenase: Mtpalpha.
24) trans-Tetradec-2-enoyl-CoA => Tetradecanoyl-CoA. Tetradecanoyl-CoA + NADP+ <=> trans-Tetradec-2-enoyl-CoA + NADPH + H+ (R03989, EC 1.3.1.38). Catalysed by mitochondrial enoyl-[acyl-carrier protein] reductase / trans-2-enoyl-CoA reductase: 105669886.
25) Tetradecanoyl-CoA + Acetyl-CoA => 3-Oxopalmitoyl-CoA. Tetradecanoyl-CoA + Acetyl-CoA <=> CoA + 3-Oxopalmitoyl-CoA (R03991, EC 2.3.1.16). Catalysed by acetyl-CoA acyltransferase 2: yip2, 136996908; acetyl-CoA acyltransferase: Mtpbeta.
26) 3-Oxopalmitoyl-CoA <=> (S)-3-Hydroxyhexadecanoyl-CoA. (S)-3-Hydroxyhexadecanoyl-CoA + NAD+ <=> 3-Oxopalmitoyl-CoA + NADH + H+ (R04737, EC 1.1.1.211). Catalysed by enoyl-CoA hydratase / long-chain 3-hydroxyacyl-CoA dehydrogenase: Mtpalpha.
27) (S)-3-Hydroxyhexadecanoyl-CoA <=> trans-Hexadec-2-enoyl-CoA. (S)-3-Hydroxyhexadecanoyl-CoA <=> trans-Hexadec-2-enoyl-CoA + H2O (R04738, EC 4.2.1.17). Catalysed by enoyl-CoA hydratase: Echs1; enoyl-CoA hydratase / long-chain 3-hydroxyacyl-CoA dehydrogenase: Mtpalpha.
28) trans-Hexadec-2-enoyl-CoA => Palmitoyl-CoA. Palmitoyl-CoA + NADP+ <=> trans-Hexadec-2-enoyl-CoA + NADPH + H+ (R01278, EC 1.3.1.38). Catalysed by mitochondrial enoyl-[acyl-carrier protein] reductase / trans-2-enoyl-CoA reductase: 105669886.

Further reactions
* Palmitoyl-CoA => Hexadecanoic acid. Palmitoyl-CoA + H2O <=> CoA + Hexadecanoic acid (R01274, EC 3.1.2.22). Catalysed by palmitoyl-protein thioesterase: Ppt1 (105671522), Ppt2 (105676562).
* Malonyl-CoA + Very-long-chain acyl-CoA => Very-long-chain 3-oxoacyl-CoA. Very-long-chain acyl-CoA + Malonyl-CoA <=> Very-long-chain 3-oxoacyl-CoA + CO2 + CoA (R10825, EC 2.3.1.199). Catalysed by elongation of very long chain fatty acids protein 6: Baldspot (105667468); elongation of very long chain fatty acids protein 1: 105678650; elongation of very long chain fatty acids protein 4: bond (105671817), 105672722, 105677950; elongation of very long chain fatty acids protein 7: 105668738, 105671264, 105671789, 105671796, 105671809, 105671813, sit (105671814), 105671838, 105671853.
* Very-long-chain 3-oxoacyl-CoA => Very-long-chain (3R)-3-hydroxyacyl-CoA. Very-long-chain (3R)-3-hydroxyacyl-CoA + NADP+ <=> Very-long-chain 3-oxoacyl-CoA + NADPH + H+ (R10826, EC 1.1.1.330). Catalysed by 17beta-estradiol 17-dehydrogenase / very-long-chain 3-oxoacyl-CoA reductase: spidey (105668502).
* Very-long-chain (3R)-3-hydroxyacyl-CoA => Very-long-chain trans-2,3-dehydroacyl-CoA. Very-long-chain (3R)-3-hydroxyacyl-CoA <=> Very-long-chain trans-2,3-dehydroacyl-CoA + H2O (R10827, EC 4.2.1.134). Catalysed by very-long-chain (3R)-3-hydroxyacyl-CoA dehydratase: Hacd2 (105671527), Hacd1 (105671856).
* Very-long-chain trans-2,3-dehydroacyl-CoA => Long-chain acyl-CoA. Very-long-chain acyl-CoA + NADP+ <=> Very-long-chain trans-2,3-dehydroacyl-CoA + NADPH + H+ (R10828, EC 1.3.1.93). Catalysed by very-long-chain enoyl-CoA reductase: Sc2 (105673344).

Name of this pathway: Fatty acid elongation - Linepithema humile (Argentine ant)
KEGG pathway lhu00062
Class: Metabolism > Lipid metabolism

Modules complete in this genome
* Fatty acid elongation in endoplasmic reticulum (M00415)
* Fatty acid elongation in mitochondria (M00085)
